Glycerol degradation via glycerol kinase pathway in Actinomyces massiliensis F0489

Class: Polyol metabolism. Proteins placed by automatic annotation (unreviewed entries).

Sub-pathway: sn-glycerol 3-phosphate from glycerol
Step 1 of 1: glycerol kinase (EC 2.7.1.30). Genes: glpK (HMPREF1318_3090, J0NN64)
  glycerol + ATP = sn-glycerol 3-phosphate + ADP + H(+) [RHEA:21644]
